Organism: Nocardia macrotermitis. Proteins placed by automatic annotation (unreviewed entries).

Sub-pathway: L-glutamate from L-proline
Step 1 of 2: proline dehydrogenase (EC 1.5.5.2). Genes: putB (NRB20_43850, A0A7K0D690)
  L-proline + a quinone = (S)-1-pyrroline-5-carboxylate + a quinol + H(+) [RHEA:23784]
Step 2 of 2: L-glutamate gamma-semialdehyde dehydrogenase (EC 1.2.1.88). Genes: rocA1 (NRB20_43860, A0A7K0D688)
  L-glutamate 5-semialdehyde + NAD(+) + H2O = L-glutamate + NADH + 2 H(+) [RHEA:30235]

Pathway: L-proline degradation into L-glutamate (amino-acid degradation) in Nocardia macrotermitis.
